# Tyrosine metabolism - Trichoplax adhaerens (placozoan)
KEGG pathway tad00350
Organism: Trichoplax adhaerens (placozoan) (Eukaryotes > Animals > other Eumetazoa > Placozoans)
Genes are placed on KEGG's reference pathway by orthology. The organism may not use every step.
Class: Metabolism > Amino acid metabolism

Tyrosine degradation, tyrosine => homogentisate (module M00044, complete in this genome)
1. L-Tyrosine <=> 3-(4-Hydroxyphenyl)pyruvate. L-Tyrosine + 2-Oxoglutarate <=> 3-(4-Hydroxyphenyl)pyruvate + L-Glutamate (R00734, EC 2.6.1.1, 2.6.1.5). Catalysed by tyrosine aminotransferase: TRIADDRAFT_33190, TRIADDRAFT_35383; aspartate aminotransferase, cytoplasmic: TRIADDRAFT_51058; aspartate aminotransferase, mitochondrial: TRIADDRAFT_63196.
2. 3-(4-Hydroxyphenyl)pyruvate => Homogentisate. 3-(4-Hydroxyphenyl)pyruvate + Oxygen <=> Homogentisate + CO2 (R02521, EC 1.13.11.27). Catalysed by 4-hydroxyphenylpyruvate dioxygenase: TRIADDRAFT_64341.
3. Homogentisate => 4-Maleylacetoacetate. Homogentisate + Oxygen <=> 4-Maleylacetoacetate (R02519, EC 1.13.11.5). Catalysed by homogentisate 1,2-dioxygenase: TRIADDRAFT_56615.
4. 4-Maleylacetoacetate <=> 4-Fumarylacetoacetate (R03181, EC 5.2.1.2). Catalysed by maleylacetoacetate isomerase: TRIADDRAFT_32265.
5. 4-Fumarylacetoacetate => Acetoacetate + Fumarate. Acetoacetate + Fumarate <=> 4-Fumarylacetoacetate + H2O (R01364, EC 3.7.1.2). Catalysed by fumarylacetoacetase: TRIADDRAFT_49733.

Further reactions
  3,4-Dihydroxy-L-phenylalanine => Dopamine. 3,4-Dihydroxy-L-phenylalanine <=> Dopamine + CO2 (R02080, EC 4.1.1.28). Catalysed by aromatic-L-amino-acid/L-tryptophan decarboxylase: TRIADDRAFT_21756.
  L-Tyrosine => Tyramine. L-Tyrosine <=> Tyramine + CO2 (R00736, EC 4.1.1.28). Catalysed by aromatic-L-amino-acid/L-tryptophan decarboxylase: TRIADDRAFT_21756.
  3-Fumarylpyruvate => Pyruvate + Fumarate. 3-Fumarylpyruvate + H2O <=> Fumarate + Pyruvate (R01085, EC 3.7.1.5). Catalysed by acylpyruvate hydrolase: TRIADDRAFT_32597, TRIADDRAFT_51068.
  3-(4-Hydroxyphenyl)pyruvate <=> 2-Hydroxy-3-(4-hydroxyphenyl)propenoate (R03342, EC 5.3.2.1). Catalysed by phenylpyruvate tautomerase: TRIADDRAFT_53604.
  3,4-Dihydroxyphenylethyleneglycol <=> 3,4-Dihydroxymandelaldehyde. 3,4-Dihydroxyphenylethyleneglycol + NAD+ <=> 3,4-Dihydroxymandelaldehyde + NADH + H+ (R04880, EC 1.1.1.1). Catalysed by S-(hydroxymethyl)glutathione dehydrogenase / alcohol dehydrogenase: TRIADDRAFT_55892; alcohol dehydrogenase, propanol-preferring: TRIADDRAFT_29716.

Modules complete in this genome
  Tyrosine degradation, tyrosine => homogentisate (M00044)
